One subsystem of phaeogem Undaria pinnatifida, a genome-scale metabolic model of Undaria pinnatifida: 3 reactions and 10 genes.

- a plastoquinol [cytosol] + 2 an oxidized plastocyanin [cytosol] + 2 H+ [extracellular] -> a plastoquinone [cytosol] + 2 a reduced plastocyanin [cytosol] + 4 H+ [cytosol]. Q-cycle, encoded by UNPIN0139CG0120.
- succinate [extracellular] + a plastoquinone [cytosol] -> fumarate [extracellular] + a plastoquinol [cytosol]. succinate dehydrogenase (ubiquinone), encoded by (UNPIN0342CG0130) or (UNPIN0490CG0030) or (UNPIN0068CG0360) or (UNPIN1077CG0020) or (UNPIN0065CG0080).
- 4 a reduced plastocyanin [cytosol] + dioxygen [extracellular] + 8 H+ [extracellular] -> 4 H+ [cytosol] + 4 an oxidized plastocyanin [cytosol] + 2 H2O [extracellular]. cytochrome-c oxidase, encoded by (UNPIN0180CG0420) or (UNPIN0011CG0360) or (UNPIN1947CG0010) or (UNPIN0521CG0060).

Genes: UNPIN0139CG0120, UNPIN0342CG0130, UNPIN0490CG0030, UNPIN0068CG0360, UNPIN1077CG0020, UNPIN0065CG0080, UNPIN0180CG0420, UNPIN0011CG0360, UNPIN1947CG0010, UNPIN0521CG0060

Subsystem: succinate to cytochrome c oxidase via plastocyanin